Organism: Pseudomonas floridensis. Proteins placed by automatic annotation (unreviewed entries).

Sub-pathway: S-adenosylmethioninamine from S-adenosyl-L-methionine
Step 1 of 1: adenosylmethionine decarboxylase (EC 4.1.1.50). Genes: speD (BZK31_26175, A0A1X0MYF1)
  S-adenosyl-L-methionine + H(+) = S-adenosyl 3-(methylsulfanyl)propylamine + CO2 [RHEA:15981]

Pathway: S-adenosylmethioninamine biosynthesis (amine and polyamine biosynthesis) in Pseudomonas floridensis.
